Metabolic network rhea_XANCP of Xanthomonas campestris pv. campestris (strain ATCC 33913 / DSM 3586 / NCPPB 528 / LMG 568 / P 25): one group of reactions.

- N-acetylornithine carbamoyltransferase: carbamoyl phosphate + N(2)-acetyl-L-ornithine <=> H(+) + N(2)-acetyl-L-citrulline + phosphate [generic compartment 1]. Genes: XCC2249
- protein-L-isoaspartate(D-aspartate) O-methyltransferase: [protein]-L-isoaspartate alpha-methyl ester + S-adenosyl-L-homocysteine <=> [protein]-L-isoaspartate + S-adenosyl-L-methionine [generic compartment 1]. Genes: XCC1707
- aminomethyltransferase: N(6)-[(R)-dihydrolipoyl]-L-lysyl-[protein] + (6R)-5,10-methylene-5,6,7,8-tetrahydrofolate + NH4(+) <=> N(6)-[(R)-S(8)-aminomethyldihydrolipoyl]-L-lysyl-[protein] + (6S)-5,6,7,8-tetrahydrofolate [generic compartment 1]. Genes: XCC2877
- 16S rRNA (adenine(1518)-N(6)/adenine(1519)-N(6))-dimethyltransferase: adenosine(1518)/adenosine(1519) in 16S rRNA + 4 S-adenosyl-L-methionine <=> N(6)-dimethyladenosine(1518)/N(6)-dimethyladenosine(1519) in 16S rRNA + 4 S-adenosyl-L-homocysteine [generic compartment 1]. Genes: XCC0791
- 23S rRNA (guanosine(2251)-2'-O)-methyltransferase: guanosine(2251) in 23S rRNA + S-adenosyl-L-methionine <=> 2'-O-methylguanosine(2251) in 23S rRNA + S-adenosyl-L-homocysteine [generic compartment 1]. Genes: XCC1519
- methionyl-tRNA formyltransferase: N-formyl-L-methionyl-tRNA(fMet) + (6S)-5,6,7,8-tetrahydrofolate <=> L-methionyl-tRNA(fMet) + (6R)-10-formyltetrahydrofolate [generic compartment 1]. Genes: XCC3748
- 2-methoxy-6-polyprenyl-1,4-benzoquinol methylase: a 2-methoxy-6-(all-trans-polyprenyl)benzene-1,4-diol + S-adenosyl-L-methionine <=> a 5-methoxy-2-methyl-3-(all-trans-polyprenyl)benzene-1,4-diol + S-adenosyl-L-homocysteine [generic compartment 1]. Genes: XCC3488
- 2-polyprenyl-6-hydroxyphenol methylase: a 3-(all-trans-polyprenyl)benzene-1,2-diol + S-adenosyl-L-methionine <=> a 2-methoxy-6-(all-trans-polyprenyl)phenol + S-adenosyl-L-homocysteine [generic compartment 1]. Genes: XCC2269
- tRNA (guanine(37)-N(1))-methyltransferase: guanosine(37) in tRNA + S-adenosyl-L-methionine <=> N(1)-methylguanosine(37) in tRNA + S-adenosyl-L-homocysteine [generic compartment 1]. Genes: XCC1201
- demethylmenaquinone methyltransferase: a menaquinol + S-adenosyl-L-homocysteine <=> a 2-demethylmenaquinol + S-adenosyl-L-methionine [generic compartment 1]. Genes: XCC3488
- tRNA (guanine(46)-N(7))-methyltransferase: N(7)-methylguanosine(46) in tRNA + S-adenosyl-L-homocysteine <=> guanosine(46) in tRNA + S-adenosyl-L-methionine [generic compartment 1]. Genes: XCC3151
- 23S rRNA (uridine(2552)-2'-O)-methyltransferase: uridine(2552) in 23S rRNA + S-adenosyl-L-methionine <=> 2'-O-methyluridine(2552) in 23S rRNA + S-adenosyl-L-homocysteine [generic compartment 1]. Genes: XCC1712
- 16S rRNA (guanine(527)-N(7))-methyltransferase: guanosine(527) in 16S rRNA + S-adenosyl-L-methionine <=> N(7)-methylguanosine(527) in 16S rRNA + S-adenosyl-L-homocysteine [generic compartment 1]. Genes: XCC4041
- 23S rRNA (guanine(2445)-N(2))-methyltransferase: guanosine(2445) in 23S rRNA + S-adenosyl-L-methionine <=> N(2)-methylguanosine(2445) in 23S rRNA + S-adenosyl-L-homocysteine [generic compartment 1]. Genes: XCC1545
- 16S rRNA (cytosine(967)-C(5))-methyltransferase: 5-methylcytidine(967) in 16S rRNA + S-adenosyl-L-homocysteine <=> cytidine(967) in 16S rRNA + S-adenosyl-L-methionine [generic compartment 1]. Genes: XCC3747
- 23S rRNA (pseudouridine(1915)-N(3))-methyltransferase: pseudouridine(1915) in 23S rRNA + S-adenosyl-L-methionine <=> N(3)-methylpseudouridine(1915) in 23S rRNA + S-adenosyl-L-homocysteine [generic compartment 1]. Genes: XCC2613
- 23S rRNA (cytidine(2498)-2'-O)-methyltransferase: cytidine(2498) in 23S rRNA + S-adenosyl-L-methionine <=> 2'-O-methylcytidine(2498) in 23S rRNA + S-adenosyl-L-homocysteine [generic compartment 1]. Genes: XCC0816
- peptide chain release factor N(5)-glutamine methyltransferase: L-glutaminyl-[peptide chain release factor] + S-adenosyl-L-methionine <=> N(5)-methyl-L-glutaminyl-[peptide chain release factor] + S-adenosyl-L-homocysteine [generic compartment 1]. Genes: XCC0835
- 23S rRNA (uracil(1939)-C(5))-methyltransferase: 5-methyluridine(1939) in 23S rRNA + S-adenosyl-L-homocysteine <=> uridine(1939) in 23S rRNA + S-adenosyl-L-methionine [generic compartment 1]. Genes: XCC1277
- 23S rRNA (adenine(2503)-C(2))-methyltransferase: 2 oxidized [2Fe-2S]-[ferredoxin] + 2-methyladenosine(2503) in 23S rRNA + S-adenosyl-L-homocysteine + 5'-deoxyadenosine + L-methionine <=> 2 reduced [2Fe-2S]-[ferredoxin] + adenosine(2503) in 23S rRNA + 2 S-adenosyl-L-methionine [generic compartment 1]. Genes: XCC1982
- 16S rRNA (cytosine(1402)-N(4))-methyltransferase: cytidine(1402) in 16S rRNA + S-adenosyl-L-methionine <=> N(4)-methylcytidine(1402) in 16S rRNA + S-adenosyl-L-homocysteine [generic compartment 1]. Genes: XCC0718
- 23S rRNA (adenine(2503)-C(2))-methyltransferase: 2 oxidized [2Fe-2S]-[ferredoxin] + 2-methyladenosine(37) in tRNA + S-adenosyl-L-homocysteine + 5'-deoxyadenosine + L-methionine <=> 2 reduced [2Fe-2S]-[ferredoxin] + adenosine(37) in tRNA + 2 S-adenosyl-L-methionine [generic compartment 1]. Genes: XCC1982
- 23S rRNA (guanine(2069)-N(7))-methyltransferase: N(2)-methylguanosine(2069) in 23S rRNA + S-adenosyl-L-homocysteine <=> guanosine(2069) in 23S rRNA + S-adenosyl-L-methionine [generic compartment 1]. Genes: XCC1545
- 3-demethylubiquinol 3-O-methyltransferase: a 3-demethylubiquinol + S-adenosyl-L-methionine <=> a ubiquinol + S-adenosyl-L-homocysteine [generic compartment 1]. Genes: XCC2269
- ribosomal protein uL3 N(5)-glutamine methyltransferase: L-glutaminyl-[ribosomal protein uL3] + S-adenosyl-L-methionine <=> N(5)-methyl-L-glutaminyl-[ribosomal protein uL3] + S-adenosyl-L-homocysteine [generic compartment 1]. Genes: XCC2553
- acetyl-CoA carboxytransferase: N(6)-biotinyl-L-lysyl-[protein] + malonyl-CoA <=> N(6)-carboxybiotinyl-L-lysyl-[protein] + acetyl-CoA [generic compartment 1]. Genes: XCC1357 or XCC2540
- glycine hydroxymethyltransferase: (6S)-5,6,7,8-tetrahydrofolate + L-serine <=> (6R)-5,10-methylene-5,6,7,8-tetrahydrofolate + glycine + H2O [generic compartment 1]. Genes: XCC0690
- 3-methyl-2-oxobutanoate hydroxymethyltransferase: (6S)-5,6,7,8-tetrahydrofolate + 2-dehydropantoate <=> (6R)-5,10-methylene-5,6,7,8-tetrahydrofolate + 3-methyl-2-oxobutanoate + H2O [generic compartment 1]. Genes: XCC1768
- thymidylate synthase: (6R)-5,10-methylene-5,6,7,8-tetrahydrofolate + dUMP <=> dTMP + 7,8-dihydrofolate [generic compartment 1]. Genes: XCC0787
- phosphoribosylaminoimidazolecarboxamide formyltransferase: 5-amino-1-(5-phospho-beta-D-ribosyl)imidazole-4-carboxamide + (6R)-10-formyltetrahydrofolate <=> (6S)-5,6,7,8-tetrahydrofolate + 5-formamido-1-(5-phospho-D-ribosyl)imidazole-4-carboxamide [generic compartment 1]. Genes: XCC0498
- aspartate carbamoyltransferase: L-aspartate + carbamoyl phosphate <=> N-carbamoyl-L-aspartate + H(+) + phosphate [generic compartment 1]. Genes: XCC2746

Group: Transferases: transferring one-carbon groups (EC 2.1)
